7,8-dihydroneopterin triphosphate biosynthesis in Candidatus Azobacteroides pseudotrichonymphae genomovar. CFP2

Class: Cofactor biosynthesis. Proteins placed by automatic annotation (unreviewed entries).

Sub-pathway: 7,8-dihydroneopterin triphosphate from GTP
Step 1 of 1: GTP cyclohydrolase I (EC 3.5.4.16). Genes: folE (CFPG_652, B6YRU3)
  GTP + H2O = 7,8-dihydroneopterin 3'-triphosphate + formate + H(+) [RHEA:17473]
